A KEGG organism pathway
Organism: Brevundimonas goettingensis (Prokaryotes > Bacteria > Alphaproteobacteria > Brevundimonas)
Derived from the reference map by orthology, which does not show that the pathway is active here.

## Reaction sequence 1 (genes listed for only part of it)
Step 1: L-Aspartate => 4-Phospho-L-aspartate. ATP + L-Aspartate <=> ADP + 4-Phospho-L-aspartate (R00480, EC 2.7.2.4). Catalysed by aspartate kinase: IFJ75_15775.
Step 2: 4-Phospho-L-aspartate => L-Aspartate 4-semialdehyde. L-Aspartate 4-semialdehyde + Orthophosphate + NADP+ <=> 4-Phospho-L-aspartate + NADPH + H+ (R02291, EC 1.2.1.11). Catalysed by aspartate-semialdehyde dehydrogenase: IFJ75_16325.
Step 3: L-Aspartate 4-semialdehyde <=> L-Homoserine. L-Homoserine + NAD+ <=> L-Aspartate 4-semialdehyde + NADH + H+ (R01773, EC 1.1.1.3). Catalysed by homoserine dehydrogenase: IFJ75_00505. Alternatively: L-Homoserine + NADP+ <=> L-Aspartate 4-semialdehyde + NADPH + H+ (R01775, EC 1.1.1.3). Catalysed by homoserine dehydrogenase: IFJ75_00505.
Step 4: L-Homoserine <=> O-Succinyl-L-homoserine. Succinyl-CoA + L-Homoserine <=> CoA + O-Succinyl-L-homoserine (R01777, EC 2.3.1.46). Catalysed by homoserine O-acetyltransferase/O-succinyltransferase: IFJ75_00500, IFJ75_05840.
Step 5: O-Succinyl-L-homoserine => L-Cystathionine. O-Succinyl-L-homoserine + L-Cysteine <=> L-Cystathionine + Succinate (R03260, EC 2.5.1.48). Catalysed by cystathionine gamma-synthase: metB (IFJ75_00495).
Step 6: From the product of step 3: L-Homoserine => O-Phospho-L-homoserine. Reaction R01771. No gene is listed for this step.
Step 7: O-Phospho-L-homoserine => L-Cystathionine. Reaction R13363. No gene is listed for this step.
Step 8: L-Cystathionine => L-Homocysteine. L-Cystathionine + H2O <=> L-Homocysteine + Ammonia + Pyruvate (R01286, EC 4.4.1.13). Catalysed by cysteine-S-conjugate beta-lyase: metC (IFJ75_05770).
Step 9: L-Homocysteine => L-Methionine. 5-Methyltetrahydrofolate + L-Homocysteine <=> Tetrahydrofolate + L-Methionine (R00946, EC 2.1.1.13). Catalysed by 5-methyltetrahydrofolate--homocysteine methyltransferase: metH (IFJ75_01800), IFJ75_01815.

## Reaction sequence 2
Step 1: L-Methionine => S-Adenosyl-L-methionine. Orthophosphate + Diphosphate + S-Adenosyl-L-methionine <=> ATP + L-Methionine + H2O (R00177, EC 2.5.1.6). Catalysed by S-adenosylmethionine synthetase: IFJ75_17550.
Step 2: S-Adenosyl-L-methionine => S-Adenosyl-L-homocysteine. S-Adenosyl-L-methionine + DNA cytosine <=> S-Adenosyl-L-homocysteine + 5-Methylcytosine in DNA (R04858, EC 2.1.1.37). Catalysed by DNA (cytosine-5)-methyltransferase 1: IFJ75_17845, IFJ75_19355.
Step 3: S-Adenosyl-L-homocysteine => L-Homocysteine. S-Adenosyl-L-homocysteine + H2O <=> Adenosine + L-Homocysteine (R00192, EC 3.13.2.1). Catalysed by adenosylhomocysteinase: IFJ75_14615.
Step 4: L-Serine + L-Homocysteine => L-Cystathionine. L-Serine + L-Homocysteine <=> L-Cystathionine + H2O (R01290, EC 4.2.1.22). Catalysed by cystathionine beta-synthase: IFJ75_09335.

## Reaction sequence 3
Step 1: L-Serine <=> O-Acetyl-L-serine. L-Serine + Acetyl-CoA <=> O-Acetyl-L-serine + CoA (R00586, EC 2.3.1.30). Catalysed by serine O-acetyltransferase: cysE (IFJ75_09265).
Step 2: O-Acetyl-L-serine + Hydrogen sulfide => L-Cysteine. O-Acetyl-L-serine + Hydrogen sulfide <=> L-Cysteine + Acetate (R00897, EC 2.5.1.47). Catalysed by cysteine synthase: cysK (IFJ75_01140), IFJ75_03380.

## Further reactions
- 5'-Methylthioadenosine => 5-Methylthio-D-ribose. 5'-Methylthioadenosine + H2O <=> Adenine + 5-Methylthio-D-ribose (R01401, EC 3.2.2.9). Catalysed by adenosylhomocysteine nucleosidase: IFJ75_04065.
- 5'-Methylthioadenosine => S-Methyl-5-thio-D-ribose 1-phosphate. 5'-Methylthioadenosine + Orthophosphate <=> Adenine + S-Methyl-5-thio-D-ribose 1-phosphate (R01402, EC 2.4.2.28). Catalysed by purine-nucleoside/S-methyl-5'-thioadenosine phosphorylase / adenosine deaminase: IFJ75_10605.
- S-Adenosyl-L-homocysteine => S-Ribosyl-L-homocysteine. S-Adenosyl-L-homocysteine + H2O <=> S-Ribosyl-L-homocysteine + Adenine (R00194, EC 3.2.2.9). Catalysed by adenosylhomocysteine nucleosidase: IFJ75_04065.
- L-Cystathionine <=> L-Cysteine. L-Cystathionine + H2O <=> L-Cysteine + Ammonia + 2-Oxobutanoate (R01001, EC 4.4.1.1). Catalysed by cystathionine gamma-lyase: IFJ75_09320.
- L-Homoserine => O-Acetyl-L-homoserine. Acetyl-CoA + L-Homoserine <=> CoA + O-Acetyl-L-homoserine (R01776, EC 2.3.1.31). Catalysed by homoserine O-acetyltransferase/O-succinyltransferase: IFJ75_00500, IFJ75_05840.
- O-Acetyl-L-homoserine => L-Homocysteine. O-Acetyl-L-homoserine + Thiosulfate + Thioredoxin + H+ <=> L-Homocysteine + Sulfite + Thioredoxin disulfide + Acetate (R02026). Catalysed by cystathionine gamma-synthase: metB.
- O-Acetyl-L-homoserine => L-Cystathionine. O-Acetyl-L-homoserine + L-Cysteine <=> L-Cystathionine + Acetate (R03217, EC 2.5.1.48). Catalysed by cystathionine gamma-synthase: metB.
- O-Succinyl-L-homoserine => 2-Oxobutanoate. O-Succinyl-L-homoserine + H2O <=> 2-Oxobutanoate + Succinate + Ammonia (R00999, EC 2.5.1.48). Catalysed by cystathionine gamma-synthase: metB.
- 2-Oxobutanoate <=> (S)-2-Aminobutanoate. (S)-2-Aminobutanoate + 2-Oxoglutarate <=> 2-Oxobutanoate + L-Glutamate (R10991, EC 2.6.1.42). Catalysed by branched-chain amino acid aminotransferase: IFJ75_14225.
- (S)-2-Aminobutanoate => gamma-L-Glutamyl-L-2-aminobutyrate. ATP + L-Glutamate + (S)-2-Aminobutanoate <=> ADP + Orthophosphate + gamma-L-Glutamyl-L-2-aminobutyrate (R10993, EC 6.3.2.2). Catalysed by glutamate---cysteine ligase: IFJ75_19255.
- O-Succinyl-L-homoserine => L-Homocysteine. O-Succinyl-L-homoserine + Hydrogen sulfide <=> L-Homocysteine + Succinate (R01288, EC 2.5.1.48). Catalysed by cystathionine gamma-synthase: metB.
- L-Cysteine <=> Pyruvate. L-Cysteine + H2O <=> Hydrogen sulfide + Pyruvate + Ammonia (R00782, EC 4.4.1.1, 4.4.1.13). Catalysed by cystathionine gamma-lyase: IFJ75_09320; cysteine-S-conjugate beta-lyase: metC.
- 3-Sulfino-L-alanine => 3-Sulfinylpyruvate. 3-Sulfino-L-alanine + 2-Oxoglutarate <=> 3-Sulfinylpyruvate + L-Glutamate (R02619, EC 2.6.1.1). Catalysed by aspartate aminotransferase: IFJ75_09215.
- Mercaptopyruvate => Pyruvate. Mercaptopyruvate + Thioredoxin <=> Hydrogen sulfide + Pyruvate + Thioredoxin disulfide (R03105, EC 2.8.1.2). Catalysed by thiosulfate/3-mercaptopyruvate sulfurtransferase: sseA (IFJ75_05785).
- L-Cysteine <=> Mercaptopyruvate. L-Cysteine + 2-Oxoglutarate <=> Mercaptopyruvate + Glutamate (R00896, EC 2.6.1.1). Catalysed by aspartate aminotransferase: IFJ75_09215.
- L-Cysteate <=> 3-Sulfopyruvate. L-Cysteate + 2-Oxoglutarate <=> 3-Sulfopyruvate + L-Glutamate (R02433, EC 2.6.1.1). Catalysed by aspartate aminotransferase: IFJ75_09215.
- L-Cysteate => HSO3- + Pyruvate. L-Cysteate + H2O <=> Pyruvate + HSO3- + Ammonia (R07634, EC 4.4.1.25). Catalysed by L-cysteate sulfo-lyase: IFJ75_14085.
- L-Cystine => Thiocysteine. L-Cystine + H2O <=> Pyruvate + Ammonia + Thiocysteine (R02408, EC 4.4.1.1, 4.4.1.13). Catalysed by cystathionine gamma-lyase: IFJ75_09320; cysteine-S-conjugate beta-lyase: metC.
- O-Phospho-L-serine <=> 3-Phosphonooxypyruvate. O-Phospho-L-serine + 2-Oxoglutarate <=> 3-Phosphonooxypyruvate + L-Glutamate (R04173, EC 2.6.1.52). Catalysed by phosphoserine aminotransferase: IFJ75_01320.
- 3-Phosphonooxypyruvate <=> 3-Phospho-D-glycerate. 3-Phospho-D-glycerate + NAD+ <=> 3-Phosphonooxypyruvate + NADH + H+ (R01513, EC 1.1.1.95). Catalysed by D-3-phosphoglycerate dehydrogenase / 2-oxoglutarate reductase: IFJ75_03205, serA (IFJ75_09385).
- O-Phospho-L-serine => L-Cysteine. O-Phospho-L-serine + Hydrogen sulfide <=> L-Cysteine + Orthophosphate (R07274, EC 2.5.1.47). Catalysed by cysteine synthase: cysK, IFJ75_03380.
- L-Methionine S-oxide => L-Methionine. L-Methionine + Thioredoxin disulfide + H2O <=> L-Methionine S-oxide + Thioredoxin (R02025, EC 1.8.4.14). Catalysed by L-methionine (R)-S-oxide reductase: IFJ75_02450.
- (2R)-3-Sulfolactate <=> 3-Sulfopyruvate. (2R)-3-Sulfolactate + NAD+ <=> 3-Sulfopyruvate + NADH + H+ (R07136, EC 1.1.1.37). Catalysed by malate dehydrogenase: IFJ75_04240, mdh (IFJ75_16340).
- D-Cysteate + H2O <=> Pyruvate + HSO3- + Ammonia (R13759). Catalysed by L-cysteate sulfo-lyase: IFJ75_14085.

## Compounds on the reference map, across all species
S-Adenosyl-L-methionine; S-Adenosyl-L-homocysteine; Pyruvate; L-Alanine; L-Aspartate; Glutathione; Sulfate; L-Serine; L-Methionine; Sulfite; L-Cysteine; 2-Oxobutanoate; L-Homocysteine; 5'-Methylthioadenosine; 3-Phospho-D-glycerate; L-Homoserine; Hydrogen sulfide; Methanethiol; L-Aspartate 4-semialdehyde; L-Cystine; L-Cysteate; 3-Sulfino-L-alanine; D-Cysteine; Mercaptopyruvate; O-Acetyl-L-serine; O-Phospho-L-serine; O-Acetyl-L-homoserine; O-Phospho-L-homoserine; O-Succinyl-L-homoserine; S-Adenosylmethioninamine; 4-Methylthio-2-oxobutanoic acid; 1-Aminocyclopropane-1-carboxylate; L-Homocystine; Thiocysteine; Dehydroalanine; L-Cystathionine; (S)-2-Aminobutanoate; L-Methionine S-oxide; 4-Phospho-L-aspartate; 5-Methylthio-D-ribose; N-Formylmethionine; 3-Phosphonooxypyruvate; S-Inosyl-L-homocysteine; S-Ribosyl-L-homocysteine; S-Methyl-5-thio-D-ribose 1-phosphate; S-Methyl-5-thio-D-ribulose 1-phosphate; Nicotianamine; Aminoacyl-L-methionine; S-Glutathionyl-L-cysteine; 3-Sulfinylpyruvate; 3-Sulfopyruvate; 3-Mercaptolactate; S-Sulfo-L-cysteine; Ethylene; 3-(Methylthio)propanoate; Sulfur dioxide; 1-Deoxy-D-xylulose 5-phosphate; HSO3-; (S)-3-Sulfolactate; (2R)-3-Sulfolactate; 1,2-Dihydroxy-5-(methylthio)pent-1-en-3-one; 2,3-Diketo-5-methylthiopentyl-1-phosphate; 2-Hydroxy-3-keto-5-methylthiopentenyl-1-phosphate; N-Acyl-L-homoserine lactone; 5'-S-Methyl-5'-thioinosine; gamma-L-Glutamyl-L-2-aminobutyrate; Ophthalmate; S-Methyl-1-thio-D-xylulose 5-phosphate

Name of this pathway: Cysteine and methionine metabolism - Brevundimonas goettingensis
KEGG pathway bgoe00270
Class: Metabolism > Amino acid metabolism

Cysteine and methionine are sulfur-containing amino acids. Cysteine is synthesized from serine through different pathways in different organism groups. In bacteria and plants, cysteine is converted from serine (via acetylserine) by transfer of hydrogen sulfide. In animals, methionine-derived homocysteine is used as sulfur source and its condensation product with serine (cystathionine) is converted to cysteine. Cysteine is metabolized to pyruvate in multiple routes. Methionine is an essential amino acid, which animals cannot synthesize. In bacteria and plants, methionine is synthesized from aspartate. S-Adenosylmethionine (SAM), synthesized from methionine and ATP, is a methyl group donor in many important transfer reactions including DNA methylation for regulation of gene expression. SAM may also be used to regenerate methionine in the methionine salvage pathway.

## Modules complete in this genome
- Cysteine biosynthesis, serine => cysteine (M00021)
- Methionine degradation (M00035)
- Cysteine biosynthesis, homocysteine + serine => cysteine (M00338)
- Methionine biosynthesis, aspartate => homoserine => methionine (M00017)

## Related pathways
- Glycolysis / Gluconeogenesis; Alanine, aspartate and glutamate metabolism; Glycine, serine and threonine metabolism; Valine, leucine and isoleucine biosynthesis; Taurine and hypotaurine metabolism; Glutathione metabolism; Pyruvate metabolism; Propanoate metabolism; Pantothenate and CoA biosynthesis; Terpenoid backbone biosynthesis; Sulfur metabolism
